Organism: Cucumis sativus L.
Source: MapMan bin assignment (PLAZA 5.0)

Genes assigned to this bin (1):
- CsaV3_7G031130

MapMan bin: RNA processing > pre-mRNA splicing > U6-associated LSm accessory ribonucleoprotein complex > component LSm2
Identifier: 16.2.3.2
Parent bin: RNA processing > pre-mRNA splicing > U6-associated LSm accessory ribonucleoprotein complex
